Organism: Rattus norvegicus (translated from human by orthology)
Evidence: text mining, prediction, high-throughput screens or automatic expansion of pathway diagrams; not curated as such by hand

Text-mined or predicted regulation:
1. Ppara (Peroxisome proliferator-activated receptor alpha) induces transcription of [this gene product] [GEREDB; PMID 17438340]
2. Transcription factors without a cited paper, each regulates transcription of [this gene product]: A0A8I5ZMQ8, Esr1, Foxa1, Gata3, Tfap2c [PAZAR, DoRothEA confidence D]; Hnf4a [HOCOMOCO, PAZAR, DoRothEA confidence C]; Srebf1 [ENCODE-proximal]

Target: Acot5-ps1
Identifier: A0A0G2K4M8